Putrescine degradation in Falcunculus frontatus

Class: Amine and polyamine degradation. Proteins placed by automatic annotation (unreviewed entries).

Sub-pathway: N-acetylputrescine from putrescine
Step 1 of 1: diamine N-acetyltransferase (EC 2.3.1.57). Genes: Sat1 (FALFRO_R08261, A0A7K6L099)
  an alkane-alpha,omega-diamine + acetyl-CoA = an N-acetylalkane-alpha,omega-diamine + CoA + H(+) [RHEA:11116]
  spermidine + acetyl-CoA = N(1)-acetylspermidine + CoA + H(+) [RHEA:28150]
  spermine + acetyl-CoA = N(1)-acetylspermine + CoA + H(+) [RHEA:33099]
